A KEGG organism pathway
Organism: Clostridium intestinale (Prokaryotes > Bacteria > Clostridia > Clostridium)
Projected from a reference pathway through KEGG orthologs, so not all of it need apply to this organism.
Only part of this genome's gene assignments is listed here.

Reactions:
- D-Xylulose <=> D-Xylulose 5-phosphate. ATP + D-Xylulose <=> ADP + D-Xylulose 5-phosphate (R01639, EC 2.7.1.17). Catalysed by xylulokinase: HZF06_18105.
- D-Glucose 1-phosphate => UDP-glucose. UTP + D-Glucose 1-phosphate <=> Diphosphate + UDP-glucose (R00289, EC 2.7.7.9). Catalysed by UTP--glucose-1-phosphate uridylyltransferase: galU (HZF06_04580), galU (HZF06_18820).
- D-Glucuronate <=> D-Fructuronate (R01482, EC 5.3.1.12). Catalysed by glucuronate isomerase: uxaC (HZF06_03635).
- D-Mannonate <=> 2-Dehydro-3-deoxy-D-gluconate. D-Mannonate <=> 2-Dehydro-3-deoxy-D-gluconate + H2O (R05606, EC 4.2.1.8). Catalysed by mannonate dehydratase: uxuA (HZF06_03630), uxuA (HZF06_06890), uxuA (HZF06_23205).
- D-Galacturonate <=> D-Tagaturonate (R01983, EC 5.3.1.12). Catalysed by glucuronate isomerase: uxaC.
- D-Ribulose 1-phosphate <=> Glycerone phosphate + Glycolaldehyde (R12696, EC 4.1.2.17). Catalysed by L-fuculose-phosphate aldolase: HZF06_08430.
- L-Ribulose 5-phosphate <=> D-Xylulose 5-phosphate (R05850, EC 5.1.3.4). Catalysed by L-ribulose-5-phosphate 4-epimerase: araD (HZF06_01710).

The pathway described above: Pentose and glucuronate interconversions - Clostridium intestinale
KEGG pathway cint00040
Class: Metabolism > Carbohydrate metabolism
